Organism: Paraburkholderia aromaticivorans. Proteins placed by automatic annotation (unreviewed entries).

Member: aconitate hydratase (EC 4.2.1.3); 2-methylcitrate dehydratase (EC 4.2.1.79). Genes: CJU94_29150 (A0A248VT61)
  citrate = D-threo-isocitrate [RHEA:10336]
  (2S,3S)-2-methylcitrate = 2-methyl-cis-aconitate + H2O [RHEA:17725]
Member: aconitate hydratase (EC 4.2.1.3); 2-methylisocitrate dehydratase (EC 4.2.1.99). Genes: acnB (CJU94_35515, A0A248VWR5)
  citrate = D-threo-isocitrate [RHEA:10336]
  (2S,3R)-3-hydroxybutane-1,2,3-tricarboxylate = 2-methyl-cis-aconitate + H2O [RHEA:17941]

Pathway: propanoate degradation (organic acid metabolism) in Paraburkholderia aromaticivorans.
